N(7)-methylguanine-tRNA biosynthesis in Cellulomonas rhizosphaerae

Class: tRNA modification. Proteins placed by automatic annotation (unreviewed entries).

Member: tRNA (guanine(46)-N(7))-methyltransferase (EC 2.1.1.33). Genes: trmB (D1825_16405, A0A413RHK2)
  guanosine(46) in tRNA + S-adenosyl-L-methionine = N(7)-methylguanosine(46) in tRNA + S-adenosyl-L-homocysteine [RHEA:42708]
